Hexose metabolism in Lactobacillus pasteurii DSM 23907 = CRBIP 24.76

Class: Carbohydrate metabolism. Proteins placed by automatic annotation (unreviewed entries).

Member: maltose epimerase (EC 5.1.3.21). Genes: BN53_01300 (I7IYW0)
  alpha-maltose = beta-maltose [RHEA:21228]
